# SapurV1A.0578s0130 targets (part 2 of 2)

Organism: Salix purpurea
Source: PlantRegMap
Method: promoter motif matches that lie in conserved elements or pass the FunTFBS conservation filter

Targets with a motif in a conserved element, continued:
SapurV1A.1345s0030, SapurV1A.0024s0300, SapurV1A.0060s0030, SapurV1A.0142s0300, SapurV1A.1463s0010, SapurV1A.1996s0020, SapurV1A.0046s0090, SapurV1A.0151s0360, SapurV1A.1438s0080, SapurV1A.0338s0200, SapurV1A.0260s0300, SapurV1A.0063s0030, SapurV1A.0024s0810, SapurV1A.1568s0010, SapurV1A.0796s0070, SapurV1A.0378s0180, SapurV1A.0006s1510, SapurV1A.1898s0010, SapurV1A.0145s0250, SapurV1A.0555s0070, SapurV1A.0020s0680, SapurV1A.0258s0240, SapurV1A.0054s0220, SapurV1A.0124s0260, SapurV1A.3520s0010,
SapurV1A.0865s0140, SapurV1A.0024s0470, SapurV1A.0840s0060, SapurV1A.0005s0940, SapurV1A.0335s0110, SapurV1A.0061s0420, SapurV1A.0611s0130, SapurV1A.0823s0070, SapurV1A.0360s0220, SapurV1A.0027s0150, SapurV1A.1218s0160, SapurV1A.0840s0030, SapurV1A.0247s0170, SapurV1A.0041s0560, SapurV1A.0010s0350, SapurV1A.3241s0010, SapurV1A.0183s0310, SapurV1A.0043s0320, SapurV1A.0790s0200, SapurV1A.0402s0190, SapurV1A.1098s0130, SapurV1A.0063s0640, SapurV1A.0382s0350, SapurV1A.0007s0030, SapurV1A.0448s0100,
SapurV1A.0061s0310, SapurV1A.2546s0020, SapurV1A.2051s0040, SapurV1A.0137s0230, SapurV1A.0401s0030, SapurV1A.0754s0040, SapurV1A.0180s0230, SapurV1A.0220s0180, SapurV1A.2804s0010, SapurV1A.0511s0110, SapurV1A.0054s0400, SapurV1A.1875s0010, SapurV1A.0214s0040, SapurV1A.0614s0130, SapurV1A.0331s0050, SapurV1A.0505s0060, SapurV1A.0520s0090, SapurV1A.0190s0230, SapurV1A.0505s0120, SapurV1A.0354s0080, SapurV1A.0981s0100, SapurV1A.0045s0240, SapurV1A.0428s0010, SapurV1A.0046s0040, SapurV1A.0749s0090,
SapurV1A.0018s0090, SapurV1A.0826s0030, SapurV1A.0217s0150, SapurV1A.1531s0030, SapurV1A.0465s0050, SapurV1A.0040s0200, SapurV1A.1243s0010, SapurV1A.1156s0050, SapurV1A.0394s0060, SapurV1A.0062s0350, SapurV1A.1002s0050, SapurV1A.0757s0190, SapurV1A.0792s0050, SapurV1A.1483s0080, SapurV1A.0015s0860, SapurV1A.0850s0030, SapurV1A.0927s0010, SapurV1A.0128s0210, SapurV1A.0018s0650, SapurV1A.0115s0340, SapurV1A.3376s0010, SapurV1A.0068s0160, SapurV1A.0256s0090, SapurV1A.1238s0090, SapurV1A.0071s0100,
SapurV1A.0869s0010, SapurV1A.0081s0240, SapurV1A.0415s0050, SapurV1A.1389s0050, SapurV1A.0223s0250, SapurV1A.0260s0150, SapurV1A.0055s0050, SapurV1A.1197s0100, SapurV1A.0067s0070, SapurV1A.0081s0710, SapurV1A.0118s0320, SapurV1A.0923s0030, SapurV1A.0581s0100, SapurV1A.0054s0170, SapurV1A.0417s0170, SapurV1A.3347s0020, SapurV1A.0239s0080, SapurV1A.0022s0560, SapurV1A.0481s0010, SapurV1A.0495s0110, SapurV1A.0252s0250, SapurV1A.0505s0080, SapurV1A.0870s0200, SapurV1A.0495s0080, SapurV1A.0026s0120,
SapurV1A.0308s0250, SapurV1A.0029s0280, SapurV1A.1515s0030, SapurV1A.3210s0010, SapurV1A.0636s0080, SapurV1A.0133s0040, SapurV1A.0197s0280, SapurV1A.0591s0100, SapurV1A.2062s0030, SapurV1A.0360s0060, SapurV1A.1311s0060, SapurV1A.1078s0200, SapurV1A.3567s0010, SapurV1A.0006s1020, SapurV1A.1895s0010, SapurV1A.0140s0290, SapurV1A.0233s0280, SapurV1A.1546s0020, SapurV1A.0178s0150, SapurV1A.0061s0700, SapurV1A.1336s0030, SapurV1A.0438s0020, SapurV1A.0636s0090, SapurV1A.1251s0050, SapurV1A.0225s0290,
SapurV1A.0523s0120, SapurV1A.1055s0130, SapurV1A.0107s0250, SapurV1A.0270s0030, SapurV1A.0009s0370, SapurV1A.0151s0150, SapurV1A.0392s0120, SapurV1A.0153s0530, SapurV1A.0072s0060, SapurV1A.0009s1230, SapurV1A.0246s0090, SapurV1A.1769s0040, SapurV1A.0079s0230, SapurV1A.0578s0090, SapurV1A.0295s0200, SapurV1A.0147s0020, SapurV1A.0148s0030, SapurV1A.1705s0020, SapurV1A.0608s0020, SapurV1A.0290s0070, SapurV1A.0415s0020, SapurV1A.3869s0010, SapurV1A.0760s0040, SapurV1A.1042s0030, SapurV1A.0050s0610,
SapurV1A.1176s0100, SapurV1A.0055s0160, SapurV1A.0525s0230, SapurV1A.0370s0070, SapurV1A.1100s0130, SapurV1A.0081s0320, SapurV1A.0248s0140, SapurV1A.1557s0030, SapurV1A.0803s0020, SapurV1A.2224s0030, SapurV1A.0818s0020, SapurV1A.1962s0010, SapurV1A.1665s0010, SapurV1A.0808s0110, SapurV1A.1076s0040, SapurV1A.1584s0060, SapurV1A.3628s0010, SapurV1A.0406s0010, SapurV1A.0088s0120, SapurV1A.0038s0110, SapurV1A.3397s0020, SapurV1A.0609s0210, SapurV1A.0006s0130, SapurV1A.0414s0070, SapurV1A.0002s0700,
SapurV1A.0517s0180, SapurV1A.0642s0080, SapurV1A.1188s0010, SapurV1A.1147s0040, SapurV1A.0149s0440, SapurV1A.2239s0010, SapurV1A.1662s0030, SapurV1A.1833s0020, SapurV1A.0516s0080, SapurV1A.0035s0660, SapurV1A.0703s0150, SapurV1A.1260s0050, SapurV1A.0716s0060, SapurV1A.1289s0070, SapurV1A.1103s0010, SapurV1A.0067s0610, SapurV1A.0571s0200, SapurV1A.0093s0320, SapurV1A.0099s0070, SapurV1A.1185s0030, SapurV1A.0566s0130, SapurV1A.0022s0700, SapurV1A.0340s0240, SapurV1A.0362s0400, SapurV1A.0816s0150,
SapurV1A.0652s0050, SapurV1A.0263s0090, SapurV1A.1651s0070, SapurV1A.0069s0220, SapurV1A.0922s0030, SapurV1A.2483s0020, SapurV1A.0389s0120, SapurV1A.0662s0050, SapurV1A.1124s0150, SapurV1A.2353s0020, SapurV1A.0651s0140, SapurV1A.0519s0070, SapurV1A.0091s0360, SapurV1A.0510s0180, SapurV1A.0621s0130, SapurV1A.1040s0010, SapurV1A.0105s0340, SapurV1A.0470s0070, SapurV1A.3350s0010, SapurV1A.0025s0160, SapurV1A.0033s0660, SapurV1A.2246s0010, SapurV1A.0514s0080, SapurV1A.0031s0010, SapurV1A.0052s0160,
SapurV1A.0385s0070, SapurV1A.0287s0070, SapurV1A.0524s0120, SapurV1A.1110s0040, SapurV1A.0098s0230, SapurV1A.2696s0020, SapurV1A.1080s0060, SapurV1A.0715s0010, SapurV1A.0014s0250, SapurV1A.0292s0010, SapurV1A.0442s0310, SapurV1A.1023s0050, SapurV1A.0494s0030, SapurV1A.0099s0250, SapurV1A.0195s0190, SapurV1A.0223s0320, SapurV1A.0056s0400, SapurV1A.0242s0150, SapurV1A.0845s0200, SapurV1A.0075s0120, SapurV1A.1315s0010, SapurV1A.0008s0140, SapurV1A.0208s0100, SapurV1A.0772s0070, SapurV1A.0190s0140,
SapurV1A.0262s0290, SapurV1A.0439s0100, SapurV1A.3079s0010, SapurV1A.0361s0310, SapurV1A.0001s1550, SapurV1A.0527s0050, SapurV1A.1989s0020, SapurV1A.0115s0200, SapurV1A.1113s0040, SapurV1A.0022s0420, SapurV1A.0081s0670, SapurV1A.4136s0010, SapurV1A.0045s0740, SapurV1A.0721s0030, SapurV1A.0030s0230, SapurV1A.0031s0020, SapurV1A.0073s0400, SapurV1A.0133s0380, SapurV1A.0186s0440, SapurV1A.0029s0600, SapurV1A.1307s0020, SapurV1A.0104s0360, SapurV1A.0001s0680, SapurV1A.0313s0110, SapurV1A.0842s0150,
SapurV1A.0666s0090, SapurV1A.0251s0160, SapurV1A.0694s0020, SapurV1A.0718s0070, SapurV1A.0890s0130, SapurV1A.0159s0280, SapurV1A.0979s0010, SapurV1A.0356s0190, SapurV1A.0274s0070, SapurV1A.0842s0180, SapurV1A.3592s0010, SapurV1A.0914s0080, SapurV1A.2516s0030, SapurV1A.0037s0020, SapurV1A.0403s0300, SapurV1A.0928s0030, SapurV1A.0070s0350, SapurV1A.0730s0110, SapurV1A.3331s0010, SapurV1A.0364s0010, SapurV1A.0057s0030, SapurV1A.0555s0010, SapurV1A.0010s0880, SapurV1A.0017s1110, SapurV1A.0001s2210,
SapurV1A.0284s0100, SapurV1A.0121s0010, SapurV1A.0045s0220, SapurV1A.1152s0040, SapurV1A.0445s0120, SapurV1A.1622s0010, SapurV1A.0265s0200, SapurV1A.1072s0110, SapurV1A.0558s0030, SapurV1A.0299s0220, SapurV1A.1496s0080, SapurV1A.1383s0050, SapurV1A.0078s0330, SapurV1A.1000s0120, SapurV1A.0027s0960, SapurV1A.0081s0490, SapurV1A.3174s0010, SapurV1A.3775s0020, SapurV1A.0682s0110, SapurV1A.0525s0260, SapurV1A.1982s0020, SapurV1A.0016s0990, SapurV1A.0029s0470, SapurV1A.1942s0040, SapurV1A.0333s0010,
SapurV1A.0176s0320, SapurV1A.3069s0040, SapurV1A.0932s0110, SapurV1A.0805s0010, SapurV1A.0103s0030, SapurV1A.0476s0120, SapurV1A.0045s0310, SapurV1A.0387s0230, SapurV1A.0266s0360, SapurV1A.0324s0030, SapurV1A.0180s0210, SapurV1A.0129s0020, SapurV1A.0077s0130, SapurV1A.0565s0060, SapurV1A.0013s0370, SapurV1A.0003s0940, SapurV1A.0670s0220, SapurV1A.0045s0390, SapurV1A.0195s0150, SapurV1A.0228s0140, SapurV1A.4666s0010, SapurV1A.0222s0270, SapurV1A.1383s0020, SapurV1A.0064s0180, SapurV1A.0064s0400,
SapurV1A.1034s0140, SapurV1A.0077s0270, SapurV1A.0539s0020, SapurV1A.0287s0180, SapurV1A.0213s0100, SapurV1A.0920s0150, SapurV1A.0096s0040, SapurV1A.4152s0010, SapurV1A.0442s0240, SapurV1A.0102s0410, SapurV1A.0238s0070, SapurV1A.0044s0190, SapurV1A.0195s0010, SapurV1A.1937s0010, SapurV1A.0038s0330, SapurV1A.0322s0090, SapurV1A.0621s0140, SapurV1A.0910s0040, SapurV1A.0133s0240, SapurV1A.0018s0240, SapurV1A.0345s0290, SapurV1A.0222s0370, SapurV1A.2711s0020, SapurV1A.0802s0050, SapurV1A.0454s0110,
SapurV1A.0172s0350, SapurV1A.0389s0170, SapurV1A.0091s0190, SapurV1A.1801s0020, SapurV1A.3825s0010, SapurV1A.0338s0350, SapurV1A.0245s0130, SapurV1A.0862s0060, SapurV1A.0021s0250, SapurV1A.0452s0200, SapurV1A.4155s0010, SapurV1A.1675s0020, SapurV1A.0259s0190, SapurV1A.0379s0350, SapurV1A.0243s0100, SapurV1A.0524s0190, SapurV1A.0151s0020, SapurV1A.2051s0030, SapurV1A.0149s0480, SapurV1A.0153s0340, SapurV1A.0197s0120, SapurV1A.0001s0710, SapurV1A.0403s0030, SapurV1A.0167s0090, SapurV1A.0001s2800,
SapurV1A.0042s0730, SapurV1A.1183s0080, SapurV1A.1541s0010, SapurV1A.1971s0010, SapurV1A.0037s0660, SapurV1A.1836s0050, SapurV1A.0703s0140, SapurV1A.0070s0140, SapurV1A.0686s0130, SapurV1A.0364s0140, SapurV1A.0169s0190, SapurV1A.2807s0020, SapurV1A.2036s0020, SapurV1A.0024s0060, SapurV1A.0053s0360, SapurV1A.0167s0250, SapurV1A.0001s2220, SapurV1A.0021s0870, SapurV1A.0378s0200, SapurV1A.0056s0070, SapurV1A.0626s0010, SapurV1A.1594s0030, SapurV1A.0125s0450, SapurV1A.3295s0010, SapurV1A.0018s0380,
SapurV1A.0127s0050, SapurV1A.0675s0100, SapurV1A.2583s0030, SapurV1A.0040s0150, SapurV1A.0356s0280, SapurV1A.0025s0760, SapurV1A.0191s0100, SapurV1A.0306s0210, SapurV1A.0004s1280, SapurV1A.0506s0180, SapurV1A.0023s0310, SapurV1A.0111s0030, SapurV1A.0382s0160, SapurV1A.0634s0150, SapurV1A.0418s0160, SapurV1A.1513s0010, SapurV1A.0144s0330, SapurV1A.0418s0320, SapurV1A.0423s0010, SapurV1A.0548s0100, SapurV1A.1002s0080, SapurV1A.2374s0020, SapurV1A.0919s0010, SapurV1A.0999s0030, SapurV1A.0242s0240,
SapurV1A.0007s0080, SapurV1A.0042s0230, SapurV1A.1411s0030, SapurV1A.0214s0380, SapurV1A.0136s0470, SapurV1A.1259s0030, SapurV1A.0077s0420, SapurV1A.0197s0080, SapurV1A.0073s0020, SapurV1A.0115s0140, SapurV1A.0001s0950, SapurV1A.0917s0110, SapurV1A.0446s0020, SapurV1A.0059s0440, SapurV1A.1460s0110, SapurV1A.0789s0090, SapurV1A.0313s0140, SapurV1A.1030s0140, SapurV1A.1582s0030, SapurV1A.0110s0380, SapurV1A.0253s0200, SapurV1A.0129s0210, SapurV1A.0003s0520, SapurV1A.0200s0450, SapurV1A.2326s0010,
SapurV1A.1185s0090, SapurV1A.0352s0190, SapurV1A.0188s0250, SapurV1A.0124s0200, SapurV1A.0608s0240, SapurV1A.0283s0060, SapurV1A.0352s0180, SapurV1A.2895s0020, SapurV1A.0657s0040, SapurV1A.0094s0060, SapurV1A.1396s0010, SapurV1A.0818s0100, SapurV1A.0158s0320, SapurV1A.0203s0190, SapurV1A.0075s0090, SapurV1A.0082s0460, SapurV1A.0689s0070, SapurV1A.0387s0200, SapurV1A.1058s0080, SapurV1A.0786s0060, SapurV1A.0027s0890, SapurV1A.1801s0030, SapurV1A.0752s0120, SapurV1A.1917s0020, SapurV1A.2317s0030,
SapurV1A.0242s0110, SapurV1A.0835s0140, SapurV1A.0080s0250, SapurV1A.0016s0600, SapurV1A.1509s0030, SapurV1A.0684s0120, SapurV1A.1028s0020, SapurV1A.0702s0080, SapurV1A.0071s0580, SapurV1A.0012s0560, SapurV1A.0032s0640, SapurV1A.1414s0070, SapurV1A.1487s0010, SapurV1A.0009s0580, SapurV1A.0010s0870, SapurV1A.0604s0150, SapurV1A.1463s0040, SapurV1A.0416s0120, SapurV1A.0419s0260, SapurV1A.3527s0010, SapurV1A.0001s1530, SapurV1A.0031s0120, SapurV1A.1065s0010, SapurV1A.1646s0010, SapurV1A.0064s0310,
SapurV1A.0791s0120, SapurV1A.0280s0360, SapurV1A.0100s0380, SapurV1A.0742s0150, SapurV1A.0364s0250, SapurV1A.1586s0010, SapurV1A.1162s0120, SapurV1A.0354s0260, SapurV1A.0294s0250, SapurV1A.0918s0160, SapurV1A.0398s0170, SapurV1A.1660s0020, SapurV1A.0110s0470, SapurV1A.0058s0580, SapurV1A.0125s0350, SapurV1A.0937s0120, SapurV1A.0244s0200, SapurV1A.0403s0230, SapurV1A.0480s0010, SapurV1A.0085s0050, SapurV1A.1169s0070, SapurV1A.1225s0030, SapurV1A.3796s0010, SapurV1A.0002s0790, SapurV1A.0332s0240,
SapurV1A.1146s0020, SapurV1A.0299s0340, SapurV1A.0801s0130, SapurV1A.0238s0080, SapurV1A.0396s0190, SapurV1A.0810s0140, SapurV1A.0645s0160, SapurV1A.1346s0040, SapurV1A.0079s0060, SapurV1A.0351s0170, SapurV1A.0924s0050, SapurV1A.0766s0150, SapurV1A.0015s0820, SapurV1A.0179s0200, SapurV1A.0044s0450, SapurV1A.0874s0090, SapurV1A.0009s0540, SapurV1A.1723s0010, SapurV1A.0029s0570, SapurV1A.1185s0100, SapurV1A.0809s0020, SapurV1A.0271s0120, SapurV1A.0148s0080, SapurV1A.0282s0270, SapurV1A.0013s0990,
SapurV1A.0554s0120, SapurV1A.0196s0180, SapurV1A.0207s0230, SapurV1A.1530s0050, SapurV1A.0820s0160, SapurV1A.0049s0160, SapurV1A.2242s0010, SapurV1A.0322s0130, SapurV1A.0681s0030, SapurV1A.2103s0030, SapurV1A.2801s0030, SapurV1A.0829s0070, SapurV1A.2581s0030, SapurV1A.2529s0010, SapurV1A.0032s0630, SapurV1A.0037s0290, SapurV1A.0736s0180, SapurV1A.0041s0550, SapurV1A.1265s0040, SapurV1A.0739s0020, SapurV1A.0316s0130, SapurV1A.0024s0200, SapurV1A.0219s0380, SapurV1A.0857s0180, SapurV1A.1404s0030,
SapurV1A.0103s0070, SapurV1A.2549s0030, SapurV1A.0131s0150, SapurV1A.0001s2030, SapurV1A.0245s0160, SapurV1A.0169s0010, SapurV1A.0105s0240, SapurV1A.0231s0250, SapurV1A.0331s0130, SapurV1A.0114s0110, SapurV1A.0203s0150, SapurV1A.0135s0180, SapurV1A.2179s0030, SapurV1A.0551s0020, SapurV1A.0100s0390, SapurV1A.0083s0170, SapurV1A.0173s0220, SapurV1A.2065s0030, SapurV1A.0894s0070, SapurV1A.1556s0030, SapurV1A.0150s0060, SapurV1A.2286s0020, SapurV1A.0023s0500, SapurV1A.0027s0980, SapurV1A.0124s0180,
SapurV1A.0456s0010, SapurV1A.0863s0180, SapurV1A.1744s0010, SapurV1A.1603s0070, SapurV1A.0197s0130, SapurV1A.0299s0230, SapurV1A.0508s0260, SapurV1A.0315s0070, SapurV1A.0136s0060, SapurV1A.0013s0280, SapurV1A.0214s0100, SapurV1A.0031s0460, SapurV1A.0910s0100, SapurV1A.0767s0090, SapurV1A.0430s0290, SapurV1A.0002s0780, SapurV1A.0029s0500, SapurV1A.0041s0200, SapurV1A.0429s0320, SapurV1A.0259s0010, SapurV1A.0329s0150, SapurV1A.0770s0060, SapurV1A.0772s0170, SapurV1A.0014s1280, SapurV1A.0534s0230,
SapurV1A.0254s0080, SapurV1A.0518s0050, SapurV1A.0772s0150, SapurV1A.0962s0070, SapurV1A.0114s0220, SapurV1A.0186s0340, SapurV1A.0033s0470, SapurV1A.0015s0980, SapurV1A.0078s0400, SapurV1A.0326s0470, SapurV1A.0860s0060, SapurV1A.1495s0010, SapurV1A.0317s0340, SapurV1A.0338s0080, SapurV1A.0307s0020, SapurV1A.0791s0020, SapurV1A.0064s0460, SapurV1A.1666s0050, SapurV1A.0295s0380, SapurV1A.1150s0090, SapurV1A.0107s0160, SapurV1A.0020s0490, SapurV1A.0881s0050, SapurV1A.0048s0720, SapurV1A.0229s0060,
SapurV1A.0285s0240, SapurV1A.2376s0030, SapurV1A.0620s0180, SapurV1A.0081s0660, SapurV1A.0306s0250, SapurV1A.1649s0010, SapurV1A.0727s0040, SapurV1A.0090s0080, SapurV1A.0053s0440, SapurV1A.1996s0010, SapurV1A.0283s0090, SapurV1A.0292s0030, SapurV1A.0236s0180, SapurV1A.0287s0280, SapurV1A.0289s0160, SapurV1A.0762s0040, SapurV1A.0045s0080, SapurV1A.0150s0050, SapurV1A.0271s0030, SapurV1A.0101s0290, SapurV1A.0289s0150, SapurV1A.0045s0580, SapurV1A.0013s0230, SapurV1A.1336s0050, SapurV1A.0027s0160,
SapurV1A.2274s0010, SapurV1A.0205s0200, SapurV1A.0822s0060, SapurV1A.1319s0050, SapurV1A.0974s0140, SapurV1A.0266s0260, SapurV1A.0432s0160, SapurV1A.0252s0120, SapurV1A.1406s0050, SapurV1A.0116s0200, SapurV1A.2128s0030, SapurV1A.2343s0030, SapurV1A.0610s0060, SapurV1A.0631s0060, SapurV1A.0411s0230, SapurV1A.0524s0150, SapurV1A.1012s0050, SapurV1A.0216s0170, SapurV1A.0010s0850, SapurV1A.1828s0020, SapurV1A.0705s0050, SapurV1A.0711s0100, SapurV1A.0032s0110, SapurV1A.4388s0010, SapurV1A.0690s0020,
SapurV1A.1081s0090, SapurV1A.0316s0120, SapurV1A.1400s0040, SapurV1A.0228s0110, SapurV1A.1257s0040, SapurV1A.0003s0950, SapurV1A.0665s0060, SapurV1A.0364s0130, SapurV1A.0798s0080, SapurV1A.0534s0270, SapurV1A.0059s0770, SapurV1A.0089s0320, SapurV1A.0515s0090, SapurV1A.0016s1080, SapurV1A.0351s0110, SapurV1A.0393s0060, SapurV1A.2735s0020, SapurV1A.2471s0020, SapurV1A.1113s0050, SapurV1A.0851s0020, SapurV1A.0042s0260, SapurV1A.0066s0380, SapurV1A.0711s0050, SapurV1A.0608s0130, SapurV1A.2337s0010,
SapurV1A.0032s0660, SapurV1A.0574s0200, SapurV1A.0266s0410, SapurV1A.0121s0140, SapurV1A.0722s0230, SapurV1A.0293s0150, SapurV1A.0504s0050, SapurV1A.4223s0010, SapurV1A.0512s0010, SapurV1A.1693s0020, SapurV1A.1402s0010, SapurV1A.0239s0160, SapurV1A.0354s0060, SapurV1A.0220s0430, SapurV1A.0047s0660, SapurV1A.0384s0040, SapurV1A.0017s0260, SapurV1A.0468s0050, SapurV1A.0097s0200, SapurV1A.0120s0200, SapurV1A.1945s0040, SapurV1A.1486s0110, SapurV1A.0053s0570, SapurV1A.0122s0400, SapurV1A.0154s0180,
SapurV1A.0269s0020, SapurV1A.0430s0200, SapurV1A.0048s0630, SapurV1A.0071s0080, SapurV1A.2228s0020, SapurV1A.0199s0090, SapurV1A.0570s0110, SapurV1A.0216s0410, SapurV1A.0010s1050, SapurV1A.0100s0070, SapurV1A.0806s0260, SapurV1A.0483s0060, SapurV1A.0001s1280, SapurV1A.4159s0010, SapurV1A.0943s0110, SapurV1A.0024s0720, SapurV1A.0254s0130, SapurV1A.0957s0060, SapurV1A.0368s0130, SapurV1A.0042s0220, SapurV1A.0133s0320, SapurV1A.2887s0030, SapurV1A.1262s0020, SapurV1A.3909s0010, SapurV1A.0400s0230,
SapurV1A.0092s0080, SapurV1A.0650s0020, SapurV1A.0614s0200, SapurV1A.0766s0190, SapurV1A.0670s0090, SapurV1A.1370s0040, SapurV1A.0239s0070, SapurV1A.0821s0150, SapurV1A.0482s0100, SapurV1A.1311s0050, SapurV1A.0202s0060, SapurV1A.0828s0030, SapurV1A.1040s0030, SapurV1A.0878s0020, SapurV1A.0477s0290, SapurV1A.1424s0010, SapurV1A.0924s0030, SapurV1A.0407s0280, SapurV1A.0910s0190, SapurV1A.3292s0020, SapurV1A.0833s0110, SapurV1A.0115s0180, SapurV1A.0007s0750, SapurV1A.0015s0500, SapurV1A.0260s0010,
SapurV1A.0124s0120, SapurV1A.1523s0080, SapurV1A.1505s0010, SapurV1A.0054s0330, SapurV1A.2463s0040, SapurV1A.0702s0070, SapurV1A.0012s0060, SapurV1A.0825s0050, SapurV1A.0423s0240, SapurV1A.0162s0250, SapurV1A.0003s0340, SapurV1A.0165s0040, SapurV1A.0272s0030, SapurV1A.0720s0110, SapurV1A.0534s0100, SapurV1A.0018s0170, SapurV1A.0179s0180, SapurV1A.0508s0160, SapurV1A.0039s0550, SapurV1A.0360s0070, SapurV1A.1049s0030, SapurV1A.0057s0150, SapurV1A.0717s0110, SapurV1A.0002s0890, SapurV1A.0244s0060,
SapurV1A.1507s0030, SapurV1A.0061s0670, SapurV1A.0094s0610, SapurV1A.0219s0210, SapurV1A.0453s0130, SapurV1A.0277s0170, SapurV1A.0024s0680, SapurV1A.2029s0010, SapurV1A.0197s0270, SapurV1A.0068s0740, SapurV1A.0155s0060, SapurV1A.0183s0270, SapurV1A.0006s0610, SapurV1A.1098s0160, SapurV1A.0284s0070, SapurV1A.0912s0020, SapurV1A.0067s0620, SapurV1A.0083s0280, SapurV1A.0295s0170, SapurV1A.1538s0030, SapurV1A.0872s0050, SapurV1A.0114s0290, SapurV1A.0007s0220, SapurV1A.0066s0210, SapurV1A.0014s0990,
SapurV1A.0223s0230, SapurV1A.0119s0430, SapurV1A.1688s0030, SapurV1A.1736s0060, SapurV1A.0015s0830, SapurV1A.1114s0090, SapurV1A.0573s0090, SapurV1A.0004s0020, SapurV1A.0041s0010, SapurV1A.0619s0020, SapurV1A.1769s0030, SapurV1A.0255s0120, SapurV1A.1305s0050, SapurV1A.1696s0010, SapurV1A.1487s0030, SapurV1A.0493s0120, SapurV1A.0490s0170, SapurV1A.1170s0090, SapurV1A.0266s0450, SapurV1A.0957s0140, SapurV1A.0533s0190, SapurV1A.0249s0070, SapurV1A.0929s0050, SapurV1A.0129s0080, SapurV1A.0015s0840,
SapurV1A.0903s0060, SapurV1A.0075s0220, SapurV1A.0262s0270, SapurV1A.0092s0250, SapurV1A.0262s0080, SapurV1A.0007s1240, SapurV1A.0925s0070, SapurV1A.0439s0240, SapurV1A.0300s0020, SapurV1A.0768s0160, SapurV1A.0162s0380, SapurV1A.0636s0120, SapurV1A.0878s0040, SapurV1A.0030s0320, SapurV1A.0259s0170, SapurV1A.3052s0020, SapurV1A.0810s0030, SapurV1A.0009s1060, SapurV1A.0251s0010, SapurV1A.0307s0180, SapurV1A.0139s0100, SapurV1A.1916s0010, SapurV1A.0009s1220, SapurV1A.0357s0160, SapurV1A.0373s0040,
SapurV1A.2298s0030, SapurV1A.0338s0280, SapurV1A.0187s0140, SapurV1A.0008s0790, SapurV1A.0126s0090, SapurV1A.0686s0140, SapurV1A.0230s0210, SapurV1A.0126s0320, SapurV1A.0047s0080, SapurV1A.0883s0010, SapurV1A.0059s0510, SapurV1A.1128s0090, SapurV1A.0045s0050, SapurV1A.0025s0750, SapurV1A.0086s0140, SapurV1A.0101s0150, SapurV1A.0063s0100, SapurV1A.0372s0200, SapurV1A.0025s0910, SapurV1A.3779s0010, SapurV1A.2774s0010, SapurV1A.1275s0070, SapurV1A.0113s0470, SapurV1A.0606s0090, SapurV1A.0214s0140,
SapurV1A.0199s0200, SapurV1A.0065s0240, SapurV1A.0158s0460, SapurV1A.0052s0850, SapurV1A.0010s0750, SapurV1A.2176s0010, SapurV1A.1324s0030, SapurV1A.0131s0430, SapurV1A.1640s0010, SapurV1A.0667s0140, SapurV1A.0346s0150, SapurV1A.0770s0050, SapurV1A.0230s0340, SapurV1A.0505s0130, SapurV1A.0407s0070, SapurV1A.0259s0180, SapurV1A.1585s0020, SapurV1A.0071s0600, SapurV1A.0310s0100, SapurV1A.0285s0230, SapurV1A.0725s0140, SapurV1A.0339s0060, SapurV1A.0105s0370, SapurV1A.0055s0040, SapurV1A.0271s0040,
SapurV1A.0606s0040, SapurV1A.0042s0560, SapurV1A.1127s0040, SapurV1A.1353s0020, SapurV1A.0092s0070, SapurV1A.0011s0320, SapurV1A.0086s0480, SapurV1A.1023s0070, SapurV1A.1601s0030, SapurV1A.0225s0050, SapurV1A.0208s0320, SapurV1A.0588s0050, SapurV1A.0149s0060, SapurV1A.0609s0100, SapurV1A.1095s0050, SapurV1A.1279s0020, SapurV1A.0842s0160, SapurV1A.0315s0050, SapurV1A.1605s0010, SapurV1A.2535s0030, SapurV1A.1225s0100, SapurV1A.0486s0020, SapurV1A.0057s0410, SapurV1A.1585s0010, SapurV1A.0492s0190,
SapurV1A.2509s0020, SapurV1A.0207s0010, SapurV1A.1895s0020, SapurV1A.0113s0240, SapurV1A.2068s0010, SapurV1A.0287s0090, SapurV1A.0075s0080, SapurV1A.1412s0060, SapurV1A.0012s0780, SapurV1A.0458s0100, SapurV1A.2554s0030, SapurV1A.0036s1250, SapurV1A.0029s0440, SapurV1A.3254s0010, SapurV1A.0131s0060, SapurV1A.0010s0110, SapurV1A.0187s0300, SapurV1A.0139s0270, SapurV1A.1793s0020, SapurV1A.0179s0190, SapurV1A.0571s0110, SapurV1A.1240s0040, SapurV1A.1479s0030, SapurV1A.0051s0300, SapurV1A.0004s0180,
SapurV1A.1444s0050, SapurV1A.1149s0030, SapurV1A.1541s0020, SapurV1A.0657s0200, SapurV1A.0071s0440, SapurV1A.3393s0010, SapurV1A.0876s0050, SapurV1A.0643s0100, SapurV1A.0036s1210, SapurV1A.0190s0300, SapurV1A.0034s0490, SapurV1A.0332s0300, SapurV1A.0340s0020, SapurV1A.0201s0080, SapurV1A.2847s0020, SapurV1A.0004s0570, SapurV1A.0055s0030, SapurV1A.0482s0010, SapurV1A.1984s0010, SapurV1A.0208s0240, SapurV1A.1726s0030, SapurV1A.0206s0430, SapurV1A.0148s0060, SapurV1A.0287s0200, SapurV1A.0394s0180,
SapurV1A.0360s0230, SapurV1A.0101s0450, SapurV1A.0118s0120, SapurV1A.0313s0180, SapurV1A.0472s0070, SapurV1A.0234s0030, SapurV1A.1987s0020, SapurV1A.0787s0020, SapurV1A.0179s0270, SapurV1A.0027s0590, SapurV1A.0504s0100, SapurV1A.1006s0010, SapurV1A.0027s0060, SapurV1A.0124s0370, SapurV1A.1236s0040, SapurV1A.0014s0070, SapurV1A.0627s0020, SapurV1A.0095s0050, SapurV1A.0352s0030, SapurV1A.0836s0090, SapurV1A.0519s0100, SapurV1A.4372s0020, SapurV1A.0253s0340, SapurV1A.0344s0110, SapurV1A.0449s0300,
SapurV1A.1258s0050, SapurV1A.0067s0060
